Organism: Rhodococcoides kyotonense. Proteins placed by automatic annotation (unreviewed entries).

Other members. Genes: prcB (A3K89_01955, A0A177YF83), pafA (A3K89_01940, A0A177YF86), pup (A3K89_01960, A0A177YFC8), prcA (A3K89_01950, A0A177YFH1), prcB (SAMN05421642_10153, A0A239CJE0), pafA (SAMN05421642_10150, A0A239CJV5), prcA (SAMN05421642_10152, A0A239CKQ8), pup (SAMN05421642_10154, A0A239CKT0)

Pathway: proteasomal Pup-dependent pathway (protein degradation) in Rhodococcoides kyotonense.
